Organism: Selaginella moellendorffii
Source: MapMan bin assignment (PLAZA 5.0)

Class-I glucosidase I (1):
SMO358G0259

Alpha-1,4-fucosyltransferase (1):
SMO137G0293

Class-II glucosidase II heterodimer (2):
SMO133G0027, SMO356G0486

Class-I alpha-mannosidase I (2):
SMO143G0258, SMO351G0521

Class-II alpha-mannosidase II (2):
SMO174G0078, SMO196G0126

Transferase (1):
SMO201G0157

Subgroup 7 (1):
SMO358G0350

Beta-1,2-xylosyltransferase (1):
SMO347G0076

Alpha-1,3-fucosyltransferase (1):
SMO367G1219

MapMan bin: Protein modification > glycosylation > N-linked glycosylation > complex N-glycan maturation
Identifier: 18.1.1.6
Parent bin: Protein modification > glycosylation > N-linked glycosylation
Child terms with annotated genes: Protein modification > glycosylation > N-linked glycosylation > complex N-glycan maturation > class-I glucosidase I (1); Protein modification > glycosylation > N-linked glycosylation > complex N-glycan maturation > alpha-1,4-fucosyltransferase (1); Protein modification > glycosylation > N-linked glycosylation > complex N-glycan maturation > class-II glucosidase II heterodimer (2); Protein modification > glycosylation > N-linked glycosylation > complex N-glycan maturation > class-I alpha-mannosidase I (2); Protein modification > glycosylation > N-linked glycosylation > complex N-glycan maturation > class-II alpha-mannosidase II (2); Protein modification > glycosylation > N-linked glycosylation > complex N-glycan maturation > N-acetylglucosamine transferase (GnT-I) (1); Protein modification > glycosylation > N-linked glycosylation > complex N-glycan maturation > N-acetylglucosaminyltransferase (GnT-II) (1); Protein modification > glycosylation > N-linked glycosylation > complex N-glycan maturation > beta-1,2-xylosyltransferase (1); Protein modification > glycosylation > N-linked glycosylation > complex N-glycan maturation > alpha-1,3-fucosyltransferase (1)
